L-glutamate biosynthesis via GLT pathway in Glycine soja

Class: Amino-acid biosynthesis. Proteins placed by automatic annotation (unreviewed entries).

Sub-pathway: L-glutamate from 2-oxoglutarate and L-glutamine (NAD(+) route)
Step 1 of 1: glutamate synthase (NADH) (EC 1.4.1.14). Genes: D0Y65_050705 (A0A445FD26), D0Y65_038888 (A0A445H6K6), D0Y65_014532 (A0A445K8T8), D0Y65_010634 (A0A445L4M0)
  2 L-glutamate + NAD(+) = L-glutamine + 2-oxoglutarate + NADH + H(+) [RHEA:13753]
